Membrane Metabolism in Streptomyces katrae S3
Subsystem of EMBL GEMs Streptomyces katrae S3, a genome-scale metabolic model of Streptomyces katrae S3. It holds 9 reactions and 3 genes.
The model file names no subsystems; reactions are grouped by the subsystem or pathway that their identifiers have in BiGG, VMH, KEGG or MetaCyc, so a group may be only a fragment of its pathway.

1. FASm220
   3 H+ + (S)-Methylmalonyl-CoA + 2 Nicotinamide adenine dinucleotide phosphate - reduced + Arachidic acid -> CO2 + Coenzyme A + H2O + 2 Nicotinamide adenine dinucleotide phosphate + Methyl behenic acid  (cytosol)
   Genes: WP_079424090.1

2. FASm240
   3 H+ + (S)-Methylmalonyl-CoA + 2 Nicotinamide adenine dinucleotide phosphate - reduced + Methyl behenic acid -> CO2 + Coenzyme A + H2O + 2 Nicotinamide adenine dinucleotide phosphate + Dimethyl lignoceric acid  (cytosol)
   Genes: WP_079424090.1

3. FASm260
   3 H+ + (S)-Methylmalonyl-CoA + 2 Nicotinamide adenine dinucleotide phosphate - reduced + Dimethyl lignoceric acid -> CO2 + Coenzyme A + H2O + 2 Nicotinamide adenine dinucleotide phosphate + Tri-methyl hexacosanoate  (cytosol)
   Genes: WP_079424090.1

4. FASm280
   3 H+ + (S)-Methylmalonyl-CoA + 2 Nicotinamide adenine dinucleotide phosphate - reduced + Tri-methyl hexacosanoate -> CO2 + Coenzyme A + H2O + 2 Nicotinamide adenine dinucleotide phosphate + Tetra-methyl octacosanoate  (cytosol)
   Genes: WP_079424090.1

5. PDIMAS
   2 H+ + 2 Tetra-methyl octacosanoate + Phthiocerol A -> 2 H2O + Phthiocerol dimycocerosate A (Mtb)  (cytosol)

6. PREPTHS
   14 H+ + 2 Malonyl-CoA + 2 (S)-Methylmalonyl-CoA + 10 Nicotinamide adenine dinucleotide phosphate - reduced + Eicosanoyl-ACP (n-C20:0) -> 2 CO2 + 4 Coenzyme A + 5 H2O + 10 Nicotinamide adenine dinucleotide phosphate + Phthiocerol precursor bound ACP  (cytosol)
   Genes: WP_079424090.1 and WP_079426685.1

7. PREPHACPH
   H2O + Phthiocerol precursor bound ACP -> Acyl carrier protein + H+ + Phthiocerol precursor  (cytosol)
   Genes: WP_079431710.1

8. PHTHDLS
   H+ + Phthiocerol precursor -> CO2 + Phthiodolone  (cytosol)

9. PHTHS
   S-Adenosyl-L-methionine + Nicotinamide adenine dinucleotide phosphate - reduced + Phthiodolone -> S-Adenosyl-L-homocysteine + Nicotinamide adenine dinucleotide phosphate + Phthiocerol A  (cytosol)